Organism: Petunia inflata
Source: PlantRegMap
Method: promoter scan with the factor's binding motif, no further support

Genes with the motif in their promoter (788):
Peinf101Ctg13237766g00002, Peinf101Ctg13442000g00001, Peinf101Ctg13560126g00001, Peinf101Ctg13600770g00004, Peinf101Ctg13618058g00001, Peinf101Ctg13618831g00003, Peinf101Ctg13731160g00004, Peinf101Ctg13748177g00001, Peinf101Ctg13775588g00004, Peinf101Ctg13775768g00003, Peinf101Ctg13821203g00001, Peinf101Scf00001g29032, Peinf101Scf00011g01021, Peinf101Scf00013g11020, Peinf101Scf00013g15003, Peinf101Scf00014g10009, Peinf101Scf00015g01024, Peinf101Scf00017g00014, Peinf101Scf00019g01031, Peinf101Scf00022g02026, Peinf101Scf00022g05046, Peinf101Scf00032g04019, Peinf101Scf00032g07018, Peinf101Scf00037g03007, Peinf101Scf00040g04011,
Peinf101Scf00042g04004, Peinf101Scf00044g20016, Peinf101Scf00049g06016, Peinf101Scf00049g13028, Peinf101Scf00055g10012, Peinf101Scf00055g17013, Peinf101Scf00056g00033, Peinf101Scf00056g11020, Peinf101Scf00058g00006, Peinf101Scf00058g12012, Peinf101Scf00060g09020, Peinf101Scf00060g12023, Peinf101Scf00061g02028, Peinf101Scf00066g02042, Peinf101Scf00067g14007, Peinf101Scf00068g06003, Peinf101Scf00070g00017, Peinf101Scf00070g02011, Peinf101Scf00073g01020, Peinf101Scf00073g09004, Peinf101Scf00073g12019, Peinf101Scf00073g15002, Peinf101Scf00076g02016, Peinf101Scf00076g02017, Peinf101Scf00076g19013,
Peinf101Scf00078g04018, Peinf101Scf00082g20019, Peinf101Scf00082g22013, Peinf101Scf00083g00015, Peinf101Scf00084g06010, Peinf101Scf00085g09001, Peinf101Scf00092g03019, Peinf101Scf00107g05025, Peinf101Scf00107g08016, Peinf101Scf00113g06021, Peinf101Scf00116g06003, Peinf101Scf00116g11046, Peinf101Scf00121g06005, Peinf101Scf00123g00009, Peinf101Scf00123g01011, Peinf101Scf00125g11008, Peinf101Scf00128g00018, Peinf101Scf00129g03003, Peinf101Scf00131g10002, Peinf101Scf00138g04010, Peinf101Scf00144g01012, Peinf101Scf00145g23014, Peinf101Scf00146g12032, Peinf101Scf00146g14032, Peinf101Scf00146g15038,
Peinf101Scf00146g16029, Peinf101Scf00146g18036, Peinf101Scf00148g02010, Peinf101Scf00149g00010, Peinf101Scf00150g11010, Peinf101Scf00151g07001, Peinf101Scf00153g00012, Peinf101Scf00154g01036, Peinf101Scf00156g15038, Peinf101Scf00159g10014, Peinf101Scf00160g14008, Peinf101Scf00160t24001, Peinf101Scf00167g06015, Peinf101Scf00168g05017, Peinf101Scf00170g06004, Peinf101Scf00171g02010, Peinf101Scf00172g09015, Peinf101Scf00175g10003, Peinf101Scf00175g16025, Peinf101Scf00175g20004, Peinf101Scf00176g01014, Peinf101Scf00178g02025, Peinf101Scf00180g01011, Peinf101Scf00181g13011, Peinf101Scf00181g16030,
Peinf101Scf00181g18011, Peinf101Scf00181g18013, Peinf101Scf00185g03018, Peinf101Scf00191g17014, Peinf101Scf00191g28005, Peinf101Scf00191g47005, Peinf101Scf00193g12013, Peinf101Scf00197g03012, Peinf101Scf00197g09023, Peinf101Scf00197g23011, Peinf101Scf00198g04015, Peinf101Scf00204g03009, Peinf101Scf00212g00001, Peinf101Scf00217g06027, Peinf101Scf00226g10008, Peinf101Scf00229g11020, Peinf101Scf00229g20030, Peinf101Scf00229t15001, Peinf101Scf00231g19010, Peinf101Scf00231g22020, Peinf101Scf00232g06014, Peinf101Scf00232g07022, Peinf101Scf00236g07021, Peinf101Scf00236g12019, Peinf101Scf00236g13026,
Peinf101Scf00236g24011, Peinf101Scf00236g25005, Peinf101Scf00239g14002, Peinf101Scf00244g15002, Peinf101Scf00244g19009, Peinf101Scf00249g02004, Peinf101Scf00249g11014, Peinf101Scf00249g12012, Peinf101Scf00250g02055, Peinf101Scf00251g13019, Peinf101Scf00255g00015, Peinf101Scf00255g04035, Peinf101Scf00255g11037, Peinf101Scf00261g13017, Peinf101Scf00262g04014, Peinf101Scf00262g04017, Peinf101Scf00264g05022, Peinf101Scf00267g06001, Peinf101Scf00269g04015, Peinf101Scf00277g08008, Peinf101Scf00284g02012, Peinf101Scf00287g13009, Peinf101Scf00289g11005, Peinf101Scf00296g04012, Peinf101Scf00310g01003,
Peinf101Scf00318g14007, Peinf101Scf00321g05021, Peinf101Scf00330g01013, Peinf101Scf00331g02009, Peinf101Scf00335g05003, Peinf101Scf00336g16012, Peinf101Scf00337g02006, Peinf101Scf00339g00010, Peinf101Scf00339g05024, Peinf101Scf00342g12012, Peinf101Scf00343g06011, Peinf101Scf00350g01009, Peinf101Scf00355g00012, Peinf101Scf00355g03016, Peinf101Scf00357g01017, Peinf101Scf00357g07028, Peinf101Scf00357g09025, Peinf101Scf00357g11022, Peinf101Scf00359g00019, Peinf101Scf00359g03034, Peinf101Scf00359g03035, Peinf101Scf00359g04024, Peinf101Scf00359g05018, Peinf101Scf00359g06009, Peinf101Scf00362g11005,
Peinf101Scf00364g09016, Peinf101Scf00366g02021, Peinf101Scf00370g03017, Peinf101Scf00371g01024, Peinf101Scf00373g09024, Peinf101Scf00373g22015, Peinf101Scf00373g28013, Peinf101Scf00376g00018, Peinf101Scf00382g02010, Peinf101Scf00384g07035, Peinf101Scf00386g07018, Peinf101Scf00393g02018, Peinf101Scf00394g07018, Peinf101Scf00395g04019, Peinf101Scf00395g05015, Peinf101Scf00400g00006, Peinf101Scf00403g11013, Peinf101Scf00405g18027, Peinf101Scf00408g01033, Peinf101Scf00408g09005, Peinf101Scf00409g04020, Peinf101Scf00413g08011, Peinf101Scf00415g10019, Peinf101Scf00415g17029, Peinf101Scf00416g21013,
Peinf101Scf00418g08024, Peinf101Scf00427g07011, Peinf101Scf00427g16028, Peinf101Scf00437g01004, Peinf101Scf00439g00015, Peinf101Scf00441g00010, Peinf101Scf00441g03023, Peinf101Scf00442g00004, Peinf101Scf00442g00013, Peinf101Scf00442g05018, Peinf101Scf00443g24019, Peinf101Scf00444g18008, Peinf101Scf00445g20017, Peinf101Scf00445g22020, Peinf101Scf00446g00030, Peinf101Scf00452g00012, Peinf101Scf00457g09037, Peinf101Scf00459g01015, Peinf101Scf00468g05006, Peinf101Scf00469g00003, Peinf101Scf00470g05028, Peinf101Scf00471g01033, Peinf101Scf00471g03021, Peinf101Scf00471g04002, Peinf101Scf00471g06010,
Peinf101Scf00471g11020, Peinf101Scf00472g06009, Peinf101Scf00473g01012, Peinf101Scf00476g08026, Peinf101Scf00478g02002, Peinf101Scf00482g01034, Peinf101Scf00482g06042, Peinf101Scf00487g18015, Peinf101Scf00488g06016, Peinf101Scf00495g10014, Peinf101Scf00500g01030, Peinf101Scf00500g02021, Peinf101Scf00500g04024, Peinf101Scf00500g06038, Peinf101Scf00500g07001, Peinf101Scf00500g10003, Peinf101Scf00500g10039, Peinf101Scf00500g11028, Peinf101Scf00500g15003, Peinf101Scf00500g16011, Peinf101Scf00500g18029, Peinf101Scf00500g18034, Peinf101Scf00501g00006, Peinf101Scf00506g00020, Peinf101Scf00506g05012,
Peinf101Scf00507g05011, Peinf101Scf00507g15012, Peinf101Scf00509g08001, Peinf101Scf00515g18003, Peinf101Scf00517g00023, Peinf101Scf00522g04018, Peinf101Scf00526g05016, Peinf101Scf00536g04016, Peinf101Scf00540g05026, Peinf101Scf00544g01020, Peinf101Scf00544g03002, Peinf101Scf00545g07016, Peinf101Scf00548g00002, Peinf101Scf00549g05025, Peinf101Scf00553g00022, Peinf101Scf00558g02017, Peinf101Scf00558g05016, Peinf101Scf00559g09001, Peinf101Scf00559g17001, Peinf101Scf00559g17002, Peinf101Scf00559g18002, Peinf101Scf00564g17001, Peinf101Scf00567g05014, Peinf101Scf00569g06025, Peinf101Scf00570g03004,
Peinf101Scf00571g08015, Peinf101Scf00571g18008, Peinf101Scf00576g01016, Peinf101Scf00576g02002, Peinf101Scf00577g03006, Peinf101Scf00577g10004, Peinf101Scf00582g03006, Peinf101Scf00586g03009, Peinf101Scf00586g10002, Peinf101Scf00590g37005, Peinf101Scf00594g00001, Peinf101Scf00594g12002, Peinf101Scf00594g14031, Peinf101Scf00594g16002, Peinf101Scf00594g21008, Peinf101Scf00597g00024, Peinf101Scf00613g04009, Peinf101Scf00614g13014, Peinf101Scf00633g07035, Peinf101Scf00639g06009, Peinf101Scf00643g03009, Peinf101Scf00650g11050, Peinf101Scf00650g14033, Peinf101Scf00650g29060, Peinf101Scf00652g08022,
Peinf101Scf00657g03026, Peinf101Scf00660g01017, Peinf101Scf00661g00022, Peinf101Scf00661g05011, Peinf101Scf00664g08011, Peinf101Scf00664g13023, Peinf101Scf00665g02030, Peinf101Scf00665g07012, Peinf101Scf00665g18017, Peinf101Scf00672g12025, Peinf101Scf00674g06005, Peinf101Scf00674g07018, Peinf101Scf00677g05009, Peinf101Scf00678g00003, Peinf101Scf00680g02016, Peinf101Scf00680g06003, Peinf101Scf00682g01059, Peinf101Scf00682g01070, Peinf101Scf00692g17007, Peinf101Scf00713g08006, Peinf101Scf00713g08008, Peinf101Scf00716g03007, Peinf101Scf00719g05004, Peinf101Scf00723g06017, Peinf101Scf00728g05035,
Peinf101Scf00731g00020, Peinf101Scf00731g01039, Peinf101Scf00735g03003, Peinf101Scf00736g02023, Peinf101Scf00736g11006, Peinf101Scf00737g03013, Peinf101Scf00746g02002, Peinf101Scf00747g02032, Peinf101Scf00747t02002, Peinf101Scf00753g15010, Peinf101Scf00753g16023, Peinf101Scf00756g02017, Peinf101Scf00756g05047, Peinf101Scf00762g03018, Peinf101Scf00765g02014, Peinf101Scf00765g02015, Peinf101Scf00765g02017, Peinf101Scf00765g03002, Peinf101Scf00766g06014, Peinf101Scf00773g00020, Peinf101Scf00774g00003, Peinf101Scf00774t03001, Peinf101Scf00777g02027, Peinf101Scf00778g05010, Peinf101Scf00782g04004,
Peinf101Scf00782g19033, Peinf101Scf00783g00012, Peinf101Scf00784g02019, Peinf101Scf00789g05017, Peinf101Scf00791g00039, Peinf101Scf00791g01030, Peinf101Scf00791g02013, Peinf101Scf00791g09028, Peinf101Scf00791g13022, Peinf101Scf00792g00016, Peinf101Scf00792g03012, Peinf101Scf00793g02022, Peinf101Scf00793g07002, Peinf101Scf00797g17004, Peinf101Scf00809g00018, Peinf101Scf00809g06018, Peinf101Scf00811g00047, Peinf101Scf00820g00034, Peinf101Scf00824g07024, Peinf101Scf00835g05017, Peinf101Scf00837g05008, Peinf101Scf00845g00008, Peinf101Scf00850g05006, Peinf101Scf00872g02014, Peinf101Scf00873g00022,
Peinf101Scf00876g13003, Peinf101Scf00887g04005, Peinf101Scf00887g04013, Peinf101Scf00887g05037, Peinf101Scf00888g04014, Peinf101Scf00888g04015, Peinf101Scf00888g06005, Peinf101Scf00889g01002, Peinf101Scf00889g01044, Peinf101Scf00889g07002, Peinf101Scf00889g10004, Peinf101Scf00889g15036, Peinf101Scf00889g16028, Peinf101Scf00889g18035, Peinf101Scf00889t11002, Peinf101Scf00896g03004, Peinf101Scf00901g02008, Peinf101Scf00906g03008, Peinf101Scf00909g00003, Peinf101Scf00914g04003, Peinf101Scf00918g05023, Peinf101Scf00925g14001, Peinf101Scf00928g08029, Peinf101Scf00930g05002, Peinf101Scf00951g01009,
Peinf101Scf00959g12001, Peinf101Scf00960g00003, Peinf101Scf00961g05014, Peinf101Scf00962g15027, Peinf101Scf00962g16031, Peinf101Scf00962g22007, Peinf101Scf00967g08014, Peinf101Scf00968g03017, Peinf101Scf00973g02006, Peinf101Scf00974g07001, Peinf101Scf00978g02013, Peinf101Scf00982g00010, Peinf101Scf00982g03006, Peinf101Scf00982g06004, Peinf101Scf00997g07025, Peinf101Scf01005g03024, Peinf101Scf01018g03002, Peinf101Scf01020g01005, Peinf101Scf01020g01021, Peinf101Scf01020g02007, Peinf101Scf01032g04006, Peinf101Scf01033g05008, Peinf101Scf01035g01031, Peinf101Scf01043g05003, Peinf101Scf01044g02005,
Peinf101Scf01044g05033, Peinf101Scf01044g06051, Peinf101Scf01057g02011, Peinf101Scf01063g02012, Peinf101Scf01068g01018, Peinf101Scf01074g00004, Peinf101Scf01077g12016, Peinf101Scf01077g17027, Peinf101Scf01093g07008, Peinf101Scf01097g04014, Peinf101Scf01102g01007, Peinf101Scf01117g08005, Peinf101Scf01119g08004, Peinf101Scf01130g00033, Peinf101Scf01130g00041, Peinf101Scf01139g00005, Peinf101Scf01142g01027, Peinf101Scf01142g10009, Peinf101Scf01143g00015, Peinf101Scf01154g02017, Peinf101Scf01154g03025, Peinf101Scf01154g04007, Peinf101Scf01154g04014, Peinf101Scf01163g03018, Peinf101Scf01166g04025,
Peinf101Scf01168g02012, Peinf101Scf01172g02029, Peinf101Scf01175g00016, Peinf101Scf01175g01022, Peinf101Scf01178g04021, Peinf101Scf01179g01009, Peinf101Scf01180g09048, Peinf101Scf01182g00009, Peinf101Scf01182g01007, Peinf101Scf01183g00032, Peinf101Scf01186g02021, Peinf101Scf01186g03003, Peinf101Scf01189g04042, Peinf101Scf01192g01024, Peinf101Scf01192g07030, Peinf101Scf01200g09019, Peinf101Scf01203g11016, Peinf101Scf01203g11017, Peinf101Scf01208g02030, Peinf101Scf01208g02034, Peinf101Scf01208g03006, Peinf101Scf01219g00011, Peinf101Scf01222g01013, Peinf101Scf01226g00006, Peinf101Scf01234g06016,
Peinf101Scf01234g08031, Peinf101Scf01251g04005, Peinf101Scf01254g03020, Peinf101Scf01261g00003, Peinf101Scf01262g06015, Peinf101Scf01271g10036, Peinf101Scf01278g08036, Peinf101Scf01279g02012, Peinf101Scf01282g01010, Peinf101Scf01292g02001, Peinf101Scf01292g02029, Peinf101Scf01292g04013, Peinf101Scf01294g03038, Peinf101Scf01294g06027, Peinf101Scf01294g07084, Peinf101Scf01304g01001, Peinf101Scf01317g02034, Peinf101Scf01328g00010, Peinf101Scf01329g11017, Peinf101Scf01329g12001, Peinf101Scf01329g12031, Peinf101Scf01331g02025, Peinf101Scf01332g01002, Peinf101Scf01349g10031, Peinf101Scf01353g02041,
Peinf101Scf01355g01016, Peinf101Scf01368g05019, Peinf101Scf01375g00014, Peinf101Scf01380g03024, Peinf101Scf01380g04018, Peinf101Scf01380g06007, Peinf101Scf01393g00009, Peinf101Scf01402g01023, Peinf101Scf01406g00009, Peinf101Scf01427g01009, Peinf101Scf01429g00014, Peinf101Scf01430g00033, Peinf101Scf01436g06017, Peinf101Scf01438g01006, Peinf101Scf01444g01008, Peinf101Scf01450g00014, Peinf101Scf01452g01027, Peinf101Scf01452g01030, Peinf101Scf01452g03026, Peinf101Scf01452g11024, Peinf101Scf01452g13033, Peinf101Scf01452g13036, Peinf101Scf01460g00001, Peinf101Scf01462g01001, Peinf101Scf01468g05020,
Peinf101Scf01468g06045, Peinf101Scf01468g09042, Peinf101Scf01470g00014, Peinf101Scf01479g00012, Peinf101Scf01482g09021, Peinf101Scf01482g09024, Peinf101Scf01482g10011, Peinf101Scf01482g10019, Peinf101Scf01482g14032, Peinf101Scf01502g02014, Peinf101Scf01502g02019, Peinf101Scf01502g02021, Peinf101Scf01518g00018, Peinf101Scf01533g01011, Peinf101Scf01533g05013, Peinf101Scf01533g05065, Peinf101Scf01533g05067, Peinf101Scf01538g01016, Peinf101Scf01556g08050, Peinf101Scf01563g01003, Peinf101Scf01574g01001, Peinf101Scf01577g05001, Peinf101Scf01580g06042, Peinf101Scf01593g00004, Peinf101Scf01602g03002,
Peinf101Scf01605g07010, Peinf101Scf01611g04001, Peinf101Scf01617g01012, Peinf101Scf01622g00025, Peinf101Scf01624g00001, Peinf101Scf01632g02016, Peinf101Scf01632g05023, Peinf101Scf01633g01008, Peinf101Scf01633g02005, Peinf101Scf01633g02036, Peinf101Scf01633g08028, Peinf101Scf01633g09027, Peinf101Scf01633g10030, Peinf101Scf01633g11008, Peinf101Scf01642g01016, Peinf101Scf01648g01012, Peinf101Scf01659g00005, Peinf101Scf01659g00016, Peinf101Scf01659g01006, Peinf101Scf01666g02008, Peinf101Scf01688g02004, Peinf101Scf01709g01015, Peinf101Scf01730g00030, Peinf101Scf01734g04012, Peinf101Scf01734g04039,
Peinf101Scf01737g03037, Peinf101Scf01738g07014, Peinf101Scf01740g01001, Peinf101Scf01755g00007, Peinf101Scf01772g02015, Peinf101Scf01775g10016, Peinf101Scf01786g04007, Peinf101Scf01786g06020, Peinf101Scf01786g07021, Peinf101Scf01786g09056, Peinf101Scf01794g16003, Peinf101Scf01820g01005, Peinf101Scf01820t01001, Peinf101Scf01822g01028, Peinf101Scf01836g05025, Peinf101Scf01836g06018, Peinf101Scf01836g07018, Peinf101Scf01836g08018, Peinf101Scf01843g00006, Peinf101Scf01844g09028, Peinf101Scf01853g01005, Peinf101Scf01853g01018, Peinf101Scf01853g03001, Peinf101Scf01857g02018, Peinf101Scf01889g07049,
Peinf101Scf01889g09042, Peinf101Scf01889g11042, Peinf101Scf01889g13003, Peinf101Scf01889g13044, Peinf101Scf01889g16039, Peinf101Scf01894g00003, Peinf101Scf01933g01030, Peinf101Scf01933g06029, Peinf101Scf01940g00007, Peinf101Scf01945g09024, Peinf101Scf01947g00004, Peinf101Scf01964g01039, Peinf101Scf01969g01028, Peinf101Scf01969g01034, Peinf101Scf01969g05046, Peinf101Scf01969t04001, Peinf101Scf01976g01007, Peinf101Scf01981g00001, Peinf101Scf02008g00027, Peinf101Scf02008g03021, Peinf101Scf02008g05046, Peinf101Scf02017g01043, Peinf101Scf02030g03012, Peinf101Scf02030g08046, Peinf101Scf02040g00020,
Peinf101Scf02046g00011, Peinf101Scf02107g01017, Peinf101Scf02107g02050, Peinf101Scf02131g00001, Peinf101Scf02160g01015, Peinf101Scf02161g00044, Peinf101Scf02164g00003, Peinf101Scf02196g00023, Peinf101Scf02206g00009, Peinf101Scf02206g02019, Peinf101Scf02206g06008, Peinf101Scf02206g06030, Peinf101Scf02215g01028, Peinf101Scf02263g00002, Peinf101Scf02263g00009, Peinf101Scf02279g04046, Peinf101Scf02288g05013, Peinf101Scf02292g00004, Peinf101Scf02292g03002, Peinf101Scf02292g05001, Peinf101Scf02300g00021, Peinf101Scf02312g02030, Peinf101Scf02318g00046, Peinf101Scf02318g02027, Peinf101Scf02318g08037,
Peinf101Scf02318g10009, Peinf101Scf02318g11065, Peinf101Scf02326t03001, Peinf101Scf02332g00021, Peinf101Scf02332g02001, Peinf101Scf02332g04007, Peinf101Scf02332g04026, Peinf101Scf02353g01027, Peinf101Scf02353g01034, Peinf101Scf02360g00021, Peinf101Scf02360g01056, Peinf101Scf02361g00002, Peinf101Scf02361g01037, Peinf101Scf02367g00008, Peinf101Scf02373g00006, Peinf101Scf02382g05036, Peinf101Scf02382g07040, Peinf101Scf02382g08035, Peinf101Scf02446g02028, Peinf101Scf02470g00016, Peinf101Scf02476g00021, Peinf101Scf02484g00009, Peinf101Scf02485g01008, Peinf101Scf02506g00005, Peinf101Scf02506g00019,
Peinf101Scf02507g00034, Peinf101Scf02545g00011, Peinf101Scf02563g00001, Peinf101Scf02573g01018, Peinf101Scf02573g02023, Peinf101Scf02593g01042, Peinf101Scf02604g00006, Peinf101Scf02661g00019, Peinf101Scf02664g00034, Peinf101Scf02678g00029, Peinf101Scf02692g00011, Peinf101Scf02695g01026, Peinf101Scf02695g02052, Peinf101Scf02701g01018, Peinf101Scf02707g00017, Peinf101Scf02714g01039, Peinf101Scf02717g00006, Peinf101Scf02717g00007, Peinf101Scf02756g00030, Peinf101Scf02757g02045, Peinf101Scf02757g03026, Peinf101Scf02757g03065, Peinf101Scf02842g00006, Peinf101Scf02876g00023, Peinf101Scf02920g00033,
Peinf101Scf02935g00016, Peinf101Scf02945g00001, Peinf101Scf02974g01024, Peinf101Scf02974g01026, Peinf101Scf03060g00022, Peinf101Scf03069g02006, Peinf101Scf03074g00060, Peinf101Scf03124g00004, Peinf101Scf03171g01032, Peinf101Scf03171g01033, Peinf101Scf03171g04003, Peinf101Scf03221g00019, Peinf101Scf03268g00006, Peinf101Scf03371g00023, Peinf101Scf03457g00010, Peinf101Scf03519g00018, Peinf101Scf03526g00002, Peinf101Scf03526g00018, Peinf101Scf03538g01020, Peinf101Scf03556g00037, Peinf101Scf03573g00016, Peinf101Scf03638g00001, Peinf101Scf03671g00012, Peinf101Scf03679g01024, Peinf101Scf03679g05014,
Peinf101Scf03679g05054, Peinf101Scf03700g00005, Peinf101Scf03731g00029, Peinf101Scf03742g00007, Peinf101Scf03747g00012, Peinf101Scf03781g00006, Peinf101Scf03806g00040, Peinf101Scf03806g00041, Peinf101Scf03815g00044, Peinf101Scf03867g00012, Peinf101Scf03917g00012, Peinf101Scf03933g00011, Peinf101Scf03942g00008, Peinf101Scf04004g00004, Peinf101Scf04055g00018, Peinf101Scf04104g00004, Peinf101Scf04155g00014, Peinf101Scf04373g00024, Peinf101Scf04373g00029, Peinf101Scf04380g00034, Peinf101Scf04403g01015, Peinf101Scf04403g02009, Peinf101Scf04429g00010, Peinf101Scf04495g00045, Peinf101Scf04686g00020,
Peinf101Scf05013g00009, Peinf101Scf05053g00015, Peinf101Scf05066g00007, Peinf101Scf05074g00001, Peinf101Scf05095g01043, Peinf101Scf05095g02047, Peinf101Scf05168g00052, Peinf101Scf05251g00054, Peinf101Scf05454g00003, Peinf101Scf05495g00050, Peinf101Scf05543g00007, Peinf101Scf05577g00074, Peinf101Scf06611g00010, Peinf101Scf06747g00018, Peinf101Scf06810g00024, Peinf101Scf07050g00011, Peinf101Scf07115g00017, Peinf101Scf07265g00018, Peinf101Scf08306g00020, Peinf101Scf08365g00008, Peinf101Scf08416g00008, Peinf101Scf08574g00011, Peinf101Scf09847g00001, Peinf101Scf09905t00001, Peinf101Scf09905t00002,
Peinf101Scf10045g00002, Peinf101Scf11228g00001, Peinf101Scf11271g00005, Peinf101Scf11578g00004, Peinf101Scf11821g00012, Peinf101Scf12361g00001, Peinf101Scf13917g00004, Peinf101Scf14024g00006, Peinf101Scf15691g00004, Peinf101Scf16932g00001, Peinf101Scf17620g00001, Peinf101Scf18245g00003, Peinf101Scf19102g00002

Regulon: Peinf101Scf01414g00006 targets
